L-threonine biosynthesis in Cephalotus follicularis

Class: Amino-acid biosynthesis. Proteins placed by automatic annotation (unreviewed entries).

Sub-pathway: L-threonine from L-aspartate
Step 1 of 5: aspartate kinase (EC 2.7.2.4). Genes: CFOL_v3_03046 (A0A1Q3AV11), CFOL_v3_06987 (A0A1Q3B6B1)
  L-aspartate + ATP = 4-phospho-L-aspartate + ADP [RHEA:23776]
Step 1 of 5: aspartate kinase (EC 2.7.2.4); homoserine dehydrogenase (EC 1.1.1.3). Genes: CFOL_v3_02907 (A0A1Q3AUE4)
  L-aspartate + ATP = 4-phospho-L-aspartate + ADP [RHEA:23776]
  L-homoserine + NADP(+) = L-aspartate 4-semialdehyde + NADPH + H(+) [RHEA:15761]
Step 2 of 5: aspartate-semialdehyde dehydrogenase (EC 1.2.1.11). Genes: CFOL_v3_00749 (A0A1Q3AN84)
  L-aspartate 4-semialdehyde + phosphate + NADP(+) = 4-phospho-L-aspartate + NADPH + H(+) [RHEA:24284]
Step 3 of 5: homoserine dehydrogenase (EC 1.1.1.3). Genes: CFOL_v3_08343 (A0A1Q3BA21)
  L-homoserine + NADP(+) = L-aspartate 4-semialdehyde + NADPH + H(+) [RHEA:15761]
Step 4 of 5: homoserine kinase (EC 2.7.1.39). Genes: CFOL_v3_04699 (A0A1Q3AZI5)
  L-homoserine + ATP = O-phospho-L-homoserine + ADP + H(+) [RHEA:13985]
Step 5 of 5: threonine synthase (EC 4.2.3.1). Genes: CFOL_v3_16462 (A0A1Q3BY74), CFOL_v3_28380 (A0A1Q3CXY9)
  O-phospho-L-homoserine + H2O = L-threonine + phosphate [RHEA:10840]
